Predicted complex CILK1-CKS1B-SPDYC-TRIM49
Organism: Homo sapiens
Complex Portal accession: CPX-15295

Components:
TRIM49 (Tripartite motif-containing protein 49, UniProt P0CI25)
CKS1B (Cyclin-dependent kinases regulatory subunit 1, UniProt P61024)
SPDYC (Speedy protein C, UniProt Q5MJ68)
CILK1 (Serine/threonine-protein kinase ICK, UniProt Q9UPZ9)

hu.MAP: huMAP3_14134.1
Evidence: machine learning method evidence used in automatic assertion (ECO:0008004)